Nucleocytoplasmic transport - Leishmania sp. Namibia
KEGG pathway lein03013
Organism: Leishmania sp. Namibia (Eukaryotes > Protists > Euglenozoa > Kinetoplasts)
Projected from a reference pathway through KEGG orthologs, so not all of it need apply to this organism.
Class: Genetic Information Processing > Translation

Genes
  JIQ42_07268 (94190857): elongation factor 1-alpha [K03231]
  JIQ42_05013 (94188660): 60S ribosomal export protein NMD3 [K07562]
  JIQ42_04551 (94188209): GTP-binding nuclear protein Ran [K07936]
  JIQ42_08166 (94191728): hypothetical protein [K10577]
  JIQ42_05389 (94189024): ATP-dependent RNA helicase UAP56/SUB2 [K12812; EC 5.6.2.7]
  JIQ42_04992 (94188639): RNA-binding protein 8A [K12876]
  JIQ42_03653 (94187328): protein mago nashi [K12877]
  JIQ42_03346 (94187028): nuclear cap-binding protein subunit 2 [K12883]
  JIQ42_03122 (94186809): ATP-dependent RNA helicase [K13025; EC 5.6.2.7]
  JIQ42_02154 (94185879): protein transport protein SEC13 [K14004]
  JIQ42_04135 (94187800): nuclear RNA export factor [K14284]
  JIQ42_07818 (94191391): NTF2-related export protein 1/2 [K14285]
  JIQ42_08120 (94191685): exportin-T [K14288]
  JIQ42_02268 (94185988): exportin-1 [K14290]
  JIQ42_01398 (94185140): importin subunit beta-1 [K14293]
  JIQ42_08438 (94191993): mRNA export factor [K14298]
  JIQ42_02406 (94186126): nuclear pore complex protein Nup62 [K14306]
  JIQ42_00750 (94184510): nuclear pore complex protein Nup155 [K14312]
  JIQ42_03406 (94187085): importin subunit alpha-6/7 [K15042]
  JIQ42_03635 (94187310): exportin-2 (importin alpha re-exporter) [K18423]
  JIQ42_07967 (94191536): exportin-7 [K18460]
  JIQ42_01006 (94184756): transportin-2 [K18727]
  JIQ42_06608 (94190211): importin-4 [K20221]
  JIQ42_02383 (94186103): importin-5 [K20222]
  JIQ42_03884 (94187553): importin-7 [K20223]
  JIQ42_07466 (94191051): importin-7 [K20223]
